Pathway: Amoebiasis - Capricornis sumatraensis (Sumatran serow)
KEGG pathway csum05146
Organism: Capricornis sumatraensis (Sumatran serow) (Eukaryotes > Animals > Mammals > Artiodactyla)
Projected from a reference pathway through KEGG orthologs, so not all of it need apply to this organism.
Class: Human Diseases > Infectious disease: parasitic

## Interactions and regulation (reference wiring, genes placed by orthology)
- HSPB1 indirectly inhibits NFKB1/RELA.
- GNAQ/GNA11/GNA15 indirectly activates PLCB2 group (PLCB2, PLCB3, PLCB1, PLCB4).
- PLCB2 group activates PRKCA/PRKCB/PRKCG via Diacylglycerol.
- GNAS/GNAL/138091473 [GNAS] indirectly activates ADCY1.
- IL1B activates IL1R1/IL1R2.
- IL1R1/IL1R2 indirectly activates NFKB1/RELA.
- The complex of CD14 + TLR2/TLR4 indirectly activates NFKB1/RELA.
- ITGB2/ITGAM activates PIK3R3 group (PIK3R3, PIK3R2, PIK3R1, PIK3CB, PIK3CA, PIK3CD).
- PIK3R3 group indirectly activates Hydrogen peroxide.
- PRDX1 inhibits Hydrogen peroxide.
- SERPINB13 inhibits 138094988 [CTSG].

## Genes
- PIK3CB (138077632): phosphatidylinositol-4,5-bisphosphate 3-kinase catalytic subunit alpha/beta/delta [K00922; EC 2.7.1.153]
- PIK3CA (138078664): phosphatidylinositol-4,5-bisphosphate 3-kinase catalytic subunit alpha/beta/delta [K00922; EC 2.7.1.153]
- PIK3CD (138090579): phosphatidylinositol-4,5-bisphosphate 3-kinase catalytic subunit alpha/beta/delta [K00922; EC 2.7.1.153]
- 138094988: cathepsin G [K01319; EC 3.4.21.20]
- ARG2 (138069495): arginase [K01476; EC 3.5.3.1]
- ARG1 (138089455): arginase [K01476; EC 3.5.3.1]
- CASP3 (138078050): caspase 3 [K02187; EC 3.4.22.56]
- NFKB1 (138082416): nuclear factor NF-kappa-B p105 subunit [K02580]
- PIK3R3 (138072990): phosphoinositide-3-kinase regulatory subunit alpha/beta/delta [K02649]
- PIK3R2 (138085299): phosphoinositide-3-kinase regulatory subunit alpha/beta/delta [K02649]
- PIK3R1 (138094606): phosphoinositide-3-kinase regulatory subunit alpha/beta/delta [K02649]
- PRKCA (138084383): classical protein kinase C alpha type [K02677; EC 2.7.11.13]
- TNF (138069470): tumor necrosis factor superfamily, member 2 [K03156]
- C8A (138074218): complement component 8 subunit alpha [K03997]
- C8B (138072976): complement component 8 subunit beta [K03998]
- C8G (138091838): complement component 8 subunit gamma [K03999]
- C9 (138094421): complement component 9 [K04000]
- PRKACB (138071678): protein kinase A [K04345; EC 2.7.11.11]
- PRKACA (138085928): protein kinase A [K04345; EC 2.7.11.11]
- IL1R1 (138069221): interleukin 1 receptor type I [K04386]
- IL1R2 (138083216): interleukin 1 receptor type II [K04387]
- CD14 (138085334): monocyte differentiation antigen CD14 [K04391]
- HSPB1 (138075921): (RefSeq) heat shock protein beta-1 [K04455]
- IL1B (138081260): interleukin 1 beta [K04519]
- GNAS (138091471): guanine nucleotide-binding protein G(s) subunit alpha [K04632]
- 138091473: guanine nucleotide-binding protein G(s) subunit alpha [K04632]
- GNAL (138097513): guanine nucleotide-binding protein G(olf) subunit alpha [K04633]
- GNAQ (138080830): guanine nucleotide-binding protein G(q) subunit alpha [K04634]
- GNA11 (138086072): guanine nucleotide-binding protein subunit alpha-11 [K04635]
- GNA15 (138085725): guanine nucleotide-binding protein subunit alpha-15 [K04637]
- IFNG (138078463): interferon gamma [K04687]
- RELA (138083029): transcription factor p65 [K04735]
- IL6 (138080389): interleukin 6 [K05405]
- IL12A (138085123): interleukin 12A [K05406]
- IL12B (138086135): interleukin 12B [K05425]
- CSF2 (138086524): granulocyte-macrophage colony-stimulating factor [K05427]
- IL10 (138090706): interleukin 10 [K05443]
- 138082033: growth-regulated alpha protein [K05505]
- LAMC1 (138090615): laminin, gamma 1 [K05635]
- LAMB1 (138080142): laminin, beta 1 [K05636]
- LAMA2 (138089558): laminin, alpha 1/2 [K05637]
- LAMA1 (138097481): laminin, alpha 1/2 [K05637]
- ACTN1 (138072894): actinin alpha 1/4 [K05699]
- ACTN4 (138095995): actinin alpha 1/4 [K05699]
- VCL (138086975): vinculin [K05700]
- FN1 (138076732): fibronectin 1 [K05717]
- PTK2 (138088546): focal adhesion kinase 1 [K05725; EC 2.7.10.2]
- PLCB2 (138074402): phosphatidylinositol phospholipase C, beta [K05858; EC 3.1.4.11]
- PLCB3 (138082666): phosphatidylinositol phospholipase C, beta [K05858; EC 3.1.4.11]
- PLCB1 (138091567): phosphatidylinositol phospholipase C, beta [K05858; EC 3.1.4.11]
- PLCB4 (138091774): phosphatidylinositol phospholipase C, beta [K05858; EC 3.1.4.11]
- COL1A2 (138080402): collagen type I alpha [K06236]
- COL1A1 (138083374): collagen type I alpha [K06236]
- COL4A6 (138071118): collagen type IV alpha [K06237]
- COL4A5 (138072038): collagen type IV alpha [K06237]
- COL4A3 (138075613): collagen type IV alpha [K06237]
- COL4A4 (138077026): collagen type IV alpha [K06237]
- COL4A1 (138088977): collagen type IV alpha [K06237]
- COL4A2 (138089130): collagen type IV alpha [K06237]
- LAMA5 (138091145): laminin, alpha 3/5 [K06240]
- LAMA3 (138097545): laminin, alpha 3/5 [K06240]
- LAMA4 (138089627): laminin, alpha 4 [K06241]
- LAMB3 (138090401): laminin, beta 3 [K06244]
- LAMB4 (138079693): laminin, beta 4 [K06245]
- LAMC2 (138090754): laminin, gamma 2 [K06246]
- LAMC3 (138074138): laminin, gamma 3 [K06247]
- 138072182: LOW QUALITY PROTEIN: T-cell surface glycoprotein CD1b-2-like [K06448]
- ITGAM (138075843): integrin alpha M [K06461]
- ITGB2 (138078867): integrin beta 2 [K06464]
- RAB5A (138073643): Ras-related protein Rab-5A [K07887]
- RAB5B (138077854): Ras-related protein Rab-5B [K07888]
- 138083044: Ras-related protein Rab-5B [K07888]
- RAB5C (138083017): Ras-related protein Rab-5C [K07889]
- RAB7A (138086938): Ras-related protein Rab-7A [K07897; EC 3.6.5.2]
- RAB7B (138090872): Ras-related protein Rab-7B [K07898]
- ADCY1 (138080288): adenylate cyclase 1 [K08041; EC 4.6.1.1]
- CXCL8 (138082320): interleukin 8 [K10030]
- TLR2 (138093606): toll-like receptor 2 [K10159]
- TLR4 (138080988): toll-like receptor 4 [K10160]
- MUC2 (138082949): mucin-2 [K10955]
- NOS2 (138082743): nitric-oxide synthase, inducible [K13241; EC 1.14.13.39]
- PRDX1 (138073387): peroxiredoxin 1 [K13279; EC 1.11.1.24]
- TGFB1 (138095833): (RefSeq) transforming growth factor beta-1 proprotein isoform X1 [K13375]
- TGFB2 (138090495): transforming growth factor beta-2 [K13376]
- TGFB3 (138072898): transforming growth factor beta-3 [K13377]
- SERPINB13 (138097456): serpin B13 [K13963]
- PRKCB (138077147): classical protein kinase C beta type [K19662; EC 2.7.11.13]
- PRKCG (138095850): classical protein kinase C gamma type [K19663; EC 2.7.11.13]
- COL3A1 (138076024): collagen type III alpha [K19720]
